Porphyrin and chlorophyll metabolism in Haloferax mediterranei ATCC 33500
Subsystem of KBase model GCF_000306765.2, a genome-scale metabolic model of Haloferax mediterranei ATCC 33500. It holds 35 reactions and 24 genes.
The model file names no subsystems; reactions are grouped by the subsystem or pathway that their identifiers have in BiGG, VMH, KEGG or MetaCyc, so a group may be only a fragment of its pathway.

reaction | equation | compartment | EC | gene rule | PMID
rxn02775_c0: S-Adenosyl-L-methionine:precorrin-4 C20-methyltransferase | S-Adenosyl-L-methionine + Precorrin 2 <=> S-Adenosyl-homocysteine + H+ + Precorrin 3A | cytosol | 2.1.1.130 | HFX_RS15765 | -
rxn04048_c0: cobalt-precorrin-4 methyltransferase | S-Adenosyl-L-methionine + Cobalt-precorrin 4 <=> S-Adenosyl-homocysteine + H+ + Cobalt-precorrin 5 | cytosol | 2.1.1.133 | cobM [HFX_RS15760] | -
rxn03514_c0: S-adenosyl-L-methionine:precorrin-4 C11 methyltransferase | S-Adenosyl-L-methionine + Precorrin 4 <=> S-Adenosyl-homocysteine + H+ + Precorrin 5 | cytosol | 2.1.1.133 | cobM [HFX_RS15760] | -
rxn03513_c0: S-Adenosyl-L-methionine:precorrin-3B C17-methyltransferase | S-Adenosyl-L-methionine + Precorrin 3B <=> S-Adenosyl-homocysteine + 2 H+ + Precorrin 4 | cytosol | 2.1.1.131 | HFX_RS15750 and cobJ [HFX_RS15745] | -
rxn04047_c0: precorrin-3B C17-methyltransferase | S-Adenosyl-L-methionine + Cobalt-precorrin 3 <=> S-Adenosyl-homocysteine + Cobalt-precorrin 4 | cytosol | 2.1.1.131 | HFX_RS15750 and cobJ [HFX_RS15745] | -
rxn00029_c0: 5-aminolevulinate hydro-lyase (adding 5-aminolevulinate and cyclizing; porphobilinogen-forming) | 2 5-Aminolevulinate => 2 H2O + H+ + Porphobilinogen | cytosol | 4.2.1.24 | hemB [HFX_RS00465] | -
rxn00060_c0: porphobilinogen:(4-[2-carboxyethyl]-3-[carboxymethyl]pyrrol-2-yl)methyltransferase (hydrolysing) | H2O + 4 Porphobilinogen => 4 NH3 + Hydroxymethylbilane | cytosol | 2.5.1.61, 4.3.1.8 | hemC [HFX_RS00425] | -
rxn02264_c0: Hydroxymethylbilane hydro-lyase(cyclizing) | Hydroxymethylbilane <=> H2O + UroporphyrinogenIII | cytosol | 4.2.1.75 | HFX_RS00415 | -
rxn02288_c0: Uroporphyrinogen-III carboxy-lyase | 4 H+ + UroporphyrinogenIII => 4 CO2 + CoproporphyrinogenIII | cytosol | 4.1.1.37 | - | -
rxn02303_c0: Coproporphyrinogen:oxygen oxidoreductase(decarboxylating) | O2 + 2 H+ + CoproporphyrinogenIII => 2 H2O + 2 CO2 + ProtoporphyrinogenIX | cytosol | 1.3.3.3 | - | -
rxn02304_c0: Protoporphyrinogen-IX:oxygen oxidoreductase | 3 O2 + 2 ProtoporphyrinogenIX => 6 H2O + 2 Protoporphyrin | cytosol | 1.3.3.4 | - | -
rxn00224_c0: protoheme ferro-lyase (protoporphyrin-forming) | Protoporphyrin + Fe2+ => Heme + 2 H+ | cytosol | 4.99.1.1 | - | -
rxn08707_c0: protoheme IX farnesyltransferase | H2O + Heme + Farnesyldiphosphate <=> PPi + H+ + hemeO | cytosol | 2.5.1.- | HFX_RS04920 | -
rxn04385_c0: L-threonine-O-3-phosphate carboxy-lyase | H+ + L-Threonine phosphate => CO2 + (R)-1-Aminopropan-2-yl phosphate | cytosol | 4.1.1.81 | HFX_RS02810 and cobD [HFX_RS02800] | -
rxn04384_c0: adenosylcobyric acid:(R)-1-aminopropan-2-yl phosphate ligase | ATP + (R)-1-Aminopropan-2-yl phosphate + Adenosylcobyric acid <=> ADP + Phosphate + H+ + Adenosyl cobinamide phosphate | cytosol | 6.3.1.10 | HFX_RS02780 and HFX_RS09170 | -
rxn03537_c0: Adenosyl cobinamide phosphate guanyltransferase | GTP + Adenosyl cobinamide phosphate => PPi + H+ + Adenosylcobinamide-GDP | cytosol | 2.7.7.62 | - | -
rxn03538_c0: Adenosylcobalamin 5'-phosphate synthase | alpha-Ribazole + Adenosylcobinamide-GDP <=> H+ + GMP + Calomide | cytosol | 2.7.8.26 | cobS [HFX_RS02785] | -
rxn01629_c0: (S)-4-Amino-5-oxopentanoate 4,5-aminomutase | 5-Aminolevulinate <=> L-Glutamate1-semialdehyde | cytosol | 5.4.3.8 | hemL [HFX_RS00435] | -
rxn06591_c0: L-glutamate-semialdehyde: NADP+ oxidoreductase(L-glutamyl-tRNA(Glu)-forming) | NADPH + H+ + L-Glutamyl-tRNA-Glu <=> NADP + L-Glutamate1-semialdehyde + tRNA-Glu | cytosol | 1.2.1.70 | hemA [HFX_RS11900] | -
rxn06937_c0: L-Glutamate:tRNA(Glu) ligase (AMP-forming) | ATP + L-Glutamate + tRNA-Glu => PPi + AMP + H+ + L-Glutamyl-tRNA-Glu | cytosol | 6.1.1.17, 6.1.1.24 | HFX_RS09850 | -
rxn04052_c0: precorrin-8X methylmutase | 2 H+ + Cobalt-precorrin 8 <=> Cobyrinate | cytosol | 5.4.1.2, 5.4.99.60 | HFX_RS15705 | -
rxn11650_c0: cob(II)yrinic acid-a,c-diamide:FMN oxidoreductase | FMNH2 + 2 Cob(II)yrinate diamide <=> FMN + 3 H+ + 2 Cob(I)yrinate diamide | cytosol | 1.16.8.1 | bluB [HFX_RS12650] | -
rxn03535_c0: ATP:cob(I)yrinic acid-a,c-diamide Cobeta-adenosyltransferase | ATP + H+ + Cob(I)yrinate diamide <=> Triphosphate + Adenosyl cobyrinate diamide | cytosol | 2.5.1.17 | HFX_RS18585 | -
rxn05029_c0: ATP:cobinamide Cobeta-adenosyltransferase | ATP + H+ + Cobinamide <=> Triphosphate + Adenosyl cobinamide | cytosol | 2.5.1.17 | HFX_RS18585 | -
rxn03541_c0: adenosylcobinamide amidohydrolase | 1-Aminopropan-2-ol + Adenosylcobyric acid <=> H2O + Adenosyl cobinamide | cytosol | 3.5.1.90 | HFX_RS02805 | -
rxn05054_c0: adenosylcobyric acid:(R)-1-aminopropan-2-ol ligase (ADP-forming) | ATP + 1-Aminopropan-2-ol + Adenosylcobyric acid <=> ADP + Phosphate + H+ + Adenosyl cobinamide | cytosol | 6.3.1.10 | HFX_RS02780 and HFX_RS09170 | -
rxn04413_c0: rxn04413 | GTP + Adenosyl cobinamide => GDP + H+ + Adenosyl cobinamide phosphate | cytosol | 2.7.1.156 | - | -
rxn03540_c0: adenosylcobyric acid synthase (glutamine-hydrolysing) | 4 H2O + 4 ATP + 4 L-Glutamine + Adenosyl cobyrinate diamide <=> 4 ADP + 4 Phosphate + 4 L-Glutamate + 4 H+ + Adenosylcobyric acid | cytosol | 6.3.5.10 | HFX_RS18340 | -
rxn00056_c0: Fe(II):oxygen oxidoreductase | O2 + 4 H+ + 4 Fe2+ <=> 2 H2O + 4 fe3 | cytosol | 1.16.3.1 | dpsA [HFX_RS08245] | -
rxn02897_c0: Nicotinate-nucleotide:dimethylbenzimidazole phospho-D-ribosyltransferase | Nicotinate ribonucleotide + Dimethylbenzimidazole <=> H+ + Niacin + alpha-Ribazole 5'-phosphate | cytosol | 2.4.2.21 | HFX_RS02795 | -
rxn03150_c0: alpha-ribazole 5-phosphate phosphatase | H2O + alpha-Ribazole 5'-phosphate => Phosphate + alpha-Ribazole | cytosol | 3.1.3.73 | - | -
rxn03512_c0: Precorrin 8X 11,12-methylmutase | 3 H+ + Precorrin 8 <=> Hydrogenobyrinate | cytosol | 5.4.1.2, 5.4.99.61 | HFX_RS15705 | -
rxn02774_c0: S-Adenosyl-L-methionine:uroporphyrin-III C-methyltransferase | NAD + Precorrin 2 => NADH + 2 H+ + Sirohydrochlorin | cytosol | 1.3.1.76 | - | -
rxn04045_c0: sirohydrochlorin cobalt-lyase | Co2+ + Sirohydrochlorin <=> 2 H+ + Cobalt-precorrin 2 | cytosol | 4.99.1.3 | HFX_RS15730 | -
rxn02056_c0: S-Adenosyl-L-methionine:uroporphyrin-III C-methyltransferase | Sirohydrochlorin + Fe2+ => 2 H+ + Siroheme | cytosol | 4.99.1.4 | - | -